One subsystem of EMBL GEMs Pseudospirillum japonicum DSM 7165, a genome-scale metabolic model of Pseudospirillum japonicum DSM 7165: 20 reactions and 14 genes.
The model file names no subsystems; reactions are grouped by the subsystem or pathway that their identifiers have in BiGG, VMH, KEGG or MetaCyc, so a group may be only a fragment of its pathway.

reaction | equation | compartment | EC | gene rule | PMID
Acetaldehyde reversible transport | Acetaldehyde [extracellular space] <-> Acetaldehyde [cytosol] | several | - | none (spontaneous) | -
L alanine reversible transport via proton symport | L-Alanine [extracellular space] + H+ [extracellular space] <-> L-Alanine [cytosol] + H+ [cytosol] | several | - | WP_093308078.1 | -
Alanine-Sodium symporter | L-Alanine [extracellular space] + Sodium [extracellular space] -> L-Alanine [cytosol] + Sodium [cytosol] | several | - | WP_093308078.1 | -
Benzoate transport (diffusion) | Benzoate [extracellular space] <-> Benzoate [cytosol] | several | - | none (spontaneous) | -
Choline transport via proton symport | Choline [extracellular space] + H+ [extracellular space] <-> Choline [cytosol] + H+ [cytosol] | several | - | - | -
CO2 transporter via diffusion | CO2 [extracellular space] <-> CO2 [cytosol] | several | - | none (spontaneous) | -
Ethanolamine transport via diffusion  extracellular | Ethanolamine [extracellular space] <-> Ethanolamine [cytosol] | several | - | - | -
Glycine reversible transport via proton symport | Glycine [extracellular space] + H+ [extracellular space] <-> Glycine [cytosol] + H+ [cytosol] | several | - | WP_093308078.1 | -
H2O transport via diffusion | H2O [extracellular space] <-> H2O [cytosol] | several | - | none (spontaneous) | -
H2St | Hydrogen sulfide [extracellular space] <-> Hydrogen sulfide [cytosol] | several | - | none (spontaneous) | -
Potassium reversible transport  via proton symport | H+ [extracellular space] + Potassium [extracellular space] -> H+ [cytosol] + Potassium [cytosol] | several | - | WP_093308564.1 or WP_093309070.1 | -
Sodium proton antiporter  HNA is 11 | Sodium [cytosol] + H+ [extracellular space] -> H+ [cytosol] + Sodium [extracellular space] | several | - | WP_093308434.1 or WP_093308435.1 or WP_093308436.1 or WP_093308438.1 | -
Sodium proton antiporter (H:NA is 1.5) | 2 Sodium [cytosol] + 3 H+ [extracellular space] -> 3 H+ [cytosol] + 2 Sodium [extracellular space] | several | - | WP_093308643.1 | -
Ammonia reversible transport | Ammonium [extracellular space] <-> Ammonium [cytosol] | several | - | WP_093308381.1 or WP_093310001.1 (can also be spontaneous) | -
O2 transport  diffusion | O2 [extracellular space] <-> O2 [cytosol] | several | - | none (spontaneous) | -
Phosphate reversible transport via symport | H+ [extracellular space] + Phosphate [extracellular space] <-> H+ [cytosol] + Phosphate [cytosol] | several | - | WP_093308449.1 or WP_093310898.1 | -
L proline reversible transport via proton symport | H+ [extracellular space] + L-Proline [extracellular space] <-> H+ [cytosol] + L-Proline [cytosol] | several | - | WP_093310102.1 | -
Na+/Proline-L symporter | Sodium [extracellular space] + L-Proline [extracellular space] -> Sodium [cytosol] + L-Proline [cytosol] | several | - | WP_093310102.1 | -
Uracil transport via facilated diffusion | Uracil [extracellular space] <-> Uracil [cytosol] | several | - | WP_093310716.1 | -
Xanthosine transport in via proton symport | H+ [extracellular space] + Xanthosine [extracellular space] <-> H+ [cytosol] + Xanthosine [cytosol] | several | - | - | -

Subsystem: Transport, extracellular